Menaquinone biosynthesis in Zunongwangia atlantica 22II14-10F7

Class: Quinol/quinone metabolism. Proteins placed by automatic annotation (unreviewed entries).

Sub-pathway: menaquinol from 1,4-dihydroxy-2-naphthoate
Step 1 of 2: 1,4-dihydroxy-2-naphthoate polyprenyltransferase (EC 2.5.1.74). Genes: menA (IIF7_02175, A0A1Y1T8Y6)
  an all-trans-polyprenyl diphosphate + 1,4-dihydroxy-2-naphthoate + H(+) = a 2-demethylmenaquinol + CO2 + diphosphate [RHEA:26478]
Step 2 of 2: demethylmenaquinone methyltransferase (EC 2.1.1.163). Genes: menG (IIF7_06616, A0A1Y1T598)
  a 2-demethylmenaquinol + S-adenosyl-L-methionine = a menaquinol + S-adenosyl-L-homocysteine + H(+) [RHEA:42640]

Not placed at a step:
Member: 2-succinyl-5-enolpyruvyl-6-hydroxy-3-cyclohexene-1-carboxylic-acid synthase (EC 2.2.1.9). Genes: menD (IIF7_02791, A0A1Y1T783)
  isochorismate + 2-oxoglutarate + H(+) = 5-enolpyruvoyl-6-hydroxy-2-succinyl-cyclohex-3-ene-1-carboxylate + CO2 [RHEA:25593]
Member: 1,4-dihydroxy-2-naphthoyl-CoA synthase (EC 4.1.3.36). Genes: menB (IIF7_02766, A0A1Y1T8M0)
  2-succinylbenzoyl-CoA + H(+) = 1,4-dihydroxy-2-naphthoyl-CoA + H2O [RHEA:26562]
